Chorismate biosynthesis in Clostridium saccharobutylicum DSM 13864

Class: Metabolic intermediate biosynthesis. Proteins placed by automatic annotation (unreviewed entries).

Sub-pathway: chorismate from D-erythrose 4-phosphate and phosphoenolpyruvate
Step 2 of 7: 3-dehydroquinate synthase (EC 4.2.3.4). Genes: aroB (CLSA_c06810, U5MLK5)
  7-phospho-2-dehydro-3-deoxy-D-arabino-heptonate = 3-dehydroquinate + phosphate [RHEA:21968]
Step 3 of 7: 3-dehydroquinate dehydratase (EC 4.2.1.10). Genes: aroD (CLSA_c14940, U5MNZ0)
  3-dehydroquinate = 3-dehydroshikimate + H2O [RHEA:21096]
Step 4 of 7: shikimate dehydrogenase (NADP(+)) (EC 1.1.1.25). Genes: aroE1 (CLSA_c06850, U5MME4)
  shikimate + NADP(+) = 3-dehydroshikimate + NADPH + H(+) [RHEA:17737]
Step 4 of 7: shikimate dehydrogenase (NADP(+)) (EC 1.1.1.25); quinate/shikimate dehydrogenase [NAD(P)(+)] (EC 1.1.1.282); quinate/shikimate dehydrogenase (NAD(+)) (EC 1.1.1.24). Genes: aroE3 (CLSA_c07040, U5MQK4)
  shikimate + NADP(+) = 3-dehydroshikimate + NADPH + H(+) [RHEA:17737]
  shikimate + NAD(+) = 3-dehydroshikimate + NADH + H(+) [RHEA:17741]
  L-quinate + NAD(+) = 3-dehydroquinate + NADH + H(+) [RHEA:22364]
Step 5 of 7: shikimate kinase (EC 2.7.1.71). Genes: aroK (CLSA_c06860, U5MLL2)
  shikimate + ATP = 3-phosphoshikimate + ADP + H(+) [RHEA:13121]
Step 6 of 7: 3-phosphoshikimate 1-carboxyvinyltransferase (EC 2.5.1.19). Genes: aroA (CLSA_c06820, U5MM68)
  3-phosphoshikimate + phosphoenolpyruvate = 5-O-(1-carboxyvinyl)-3-phosphoshikimate + phosphate [RHEA:21256]
Step 7 of 7: chorismate synthase (EC 4.2.3.5). Genes: aroC (CLSA_c06830, U5MPS6)
  5-O-(1-carboxyvinyl)-3-phosphoshikimate = chorismate + phosphate [RHEA:21020]
